Prephenate biosynthesis in Photorhabdus laumondii subsp. laumondii TTO1

Class: Metabolic intermediate biosynthesis. Proteins placed by automatic annotation (unreviewed entries).

Sub-pathway: prephenate from chorismate
Step 1 of 1: chorismate mutase (EC 5.4.99.5). Genes: plu0570 (Q7MB89)
  chorismate = prephenate [RHEA:13897]
Step 1 of 1: chorismate mutase (EC 5.4.99.5); prephenate dehydrogenase (EC 1.3.1.12). Genes: tyrA (plu1263, Q7N795)
  chorismate = prephenate [RHEA:13897]
  prephenate + NAD(+) = 3-(4-hydroxyphenyl)pyruvate + CO2 + NADH [RHEA:13869]
Step 1 of 1: chorismate mutase (EC 5.4.99.5); prephenate dehydratase (EC 4.2.1.51). Genes: pheA (plu1265, Q7N793)
  chorismate = prephenate [RHEA:13897]
  prephenate + H(+) = 3-phenylpyruvate + CO2 + H2O [RHEA:21648]

Not placed at a step:
Other members. Genes: plu3564 (Q7N1B4)
